Organism: Capsicum annuum
Source: MapMan bin assignment (PLAZA 5.0)

Regulatory factor (3):
CAN.G175.1, CAN.G62.50, CAN.G623.74

Regulatory factor (1):
CAN.G65.76

MapMan bin: Cell cycle organisation > germline development > male germ cell division
Identifier: 13.7.1
Parent bin: Cell cycle organisation > germline development
Child terms with annotated genes: Cell cycle organisation > germline development > male germ cell division > regulatory factor (DAZ) (3); Cell cycle organisation > germline development > male germ cell division > regulatory factor (DUO3) (1)
